Pathway: Streptomycin biosynthesis - Terrabacter sp. C0L_2
KEGG pathway ted00521
Organism: Terrabacter sp. C0L_2 (Prokaryotes > Bacteria > Actinomycetota > Terrabacter)
Genes are placed on KEGG's reference pathway by orthology. The organism may not use every step.
Class: Metabolism > Biosynthesis of other secondary metabolites

## dTDP-L-Rha biosynthesis, Glc-1P => dTDP-L-Rha (module M00793, partly present)
(1) D-Glucose 1-phosphate => dTDP-glucose. dTTP + D-Glucose 1-phosphate <=> Diphosphate + dTDP-glucose (R02328, EC 2.7.7.24). Catalysed by glucose-1-phosphate thymidylyltransferase: rfbA (U5C87_10900).
(2) dTDP-glucose => dTDP-4-oxo-6-deoxy-D-glucose. dTDP-glucose <=> dTDP-4-oxo-6-deoxy-D-glucose + H2O (R06513, EC 4.2.1.46). Catalysed by dTDP-glucose 4,6-dehydratase: rfbB (U5C87_10875).
(3) dTDP-4-oxo-6-deoxy-D-glucose => dTDP-4-dehydro-beta-L-rhamnose. Reaction R06514. No gene is listed for this step.
(4) dTDP-4-dehydro-beta-L-rhamnose => dTDP-L-rhamnose. dTDP-L-rhamnose + NADP+ <=> dTDP-4-dehydro-beta-L-rhamnose + NADPH + H+ (R02777, EC 1.1.1.133). Catalysed by dTDP-4-dehydrorhamnose reductase: rfbD (U5C87_10870).

## Further reactions
* D-Glucose 1-phosphate <=> D-Glucose 6-phosphate (R08639, EC 5.4.2.2). Catalysed by phosphoglucomutase: pgm (U5C87_19755).
* D-Glucose 6-phosphate <=> 1D-myo-Inositol 3-phosphate (R07324, EC 5.5.1.4). Catalysed by myo-inositol-1-phosphate synthase: U5C87_02965, U5C87_04355.
* 1D-myo-Inositol 3-phosphate => myo-Inositol. 1D-myo-Inositol 3-phosphate + H2O <=> myo-Inositol + Orthophosphate (R01187, EC 3.1.3.25). Catalysed by myo-inositol-1(or 4)-monophosphatase: U5C87_16350.
* myo-Inositol => 2,4,6/3,5-Pentahydroxycyclohexanone. myo-Inositol + NAD+ <=> 2,4,6/3,5-Pentahydroxycyclohexanone + NADH + H+ (R01183, EC 1.1.1.18). Catalysed by myo-inositol 2-dehydrogenase / D-chiro-inositol 1-dehydrogenase: U5C87_06575.
* D-Glucose => D-Glucose 6-phosphate. ATP + D-Glucose <=> ADP + D-Glucose 6-phosphate (R00299, EC 2.7.1.2). Catalysed by glucokinase: U5C87_04225, U5C87_04960, U5C87_16555.
